D-ribose degradation in Saccharopolyspora terrae

Class: Carbohydrate metabolism. Proteins placed by automatic annotation (unreviewed entries).

Sub-pathway: D-ribose 5-phosphate from beta-D-ribopyranose
Step 2 of 2: ribokinase (EC 2.7.1.15). Genes: rbsK (E1181_30655, A0A4R4V9Y2)
  D-ribose + ATP = D-ribose 5-phosphate + ADP + H(+) [RHEA:13697]
